NAD(+) biosynthesis in Bacteroides coprosuis DSM 18011

Class: Cofactor biosynthesis. Proteins placed by automatic annotation (unreviewed entries).

Sub-pathway: iminoaspartate from L-aspartate (oxidase route)
Step 1 of 1: L-aspartate oxidase (EC 1.4.3.16). Genes: Bcop_0402 (F3ZQW2)
  L-aspartate + O2 = iminosuccinate + H2O2 [RHEA:25876]

Sub-pathway: nicotinate D-ribonucleotide from nicotinate
Step 1 of 1: nicotinate phosphoribosyltransferase (EC 6.3.4.21). Genes: pncB (Bcop_1822, F3ZRS1)
  5-phospho-alpha-D-ribose 1-diphosphate + nicotinate + ATP + H2O = nicotinate beta-D-ribonucleotide + ADP + phosphate + diphosphate [RHEA:36163]

Sub-pathway: quinolinate from iminoaspartate
Step 1 of 1: quinolinate synthase (EC 2.5.1.72). Genes: nadA (Bcop_0389, F3ZQU9)
  iminosuccinate + dihydroxyacetone phosphate = quinolinate + phosphate + 2 H2O + H(+) [RHEA:25888]

Sub-pathway: nicotinate D-ribonucleotide from quinolinate
Step 1 of 1: nicotinate-nucleotide diphosphorylase (carboxylating) (EC 2.4.2.19). Genes: Bcop_1076 (F3ZTQ2)
  nicotinate beta-D-ribonucleotide + CO2 + diphosphate = quinolinate + 5-phospho-alpha-D-ribose 1-diphosphate + 2 H(+) [RHEA:12733]

Sub-pathway: deamido-NAD(+) from nicotinate D-ribonucleotide
Step 1 of 1: nicotinate-nucleotide adenylyltransferase (EC 2.7.7.18). Genes: nadD (Bcop_0053, F3ZP46)
  nicotinate beta-D-ribonucleotide + ATP + H(+) = deamido-NAD(+) + diphosphate [RHEA:22860]

Sub-pathway: NAD(+) from deamido-NAD(+) (L-Gln route)
Step 1 of 1: NAD(+) synthase (glutamine-hydrolyzing) (EC 6.3.5.1). Genes: Bcop_0817 (F3ZTE1)
  deamido-NAD(+) + L-glutamine + ATP + H2O = L-glutamate + AMP + diphosphate + NAD(+) + H(+) [RHEA:24384]
